Pathway: Non-small cell lung cancer - Prionailurus viverrinus (fishing cat)
KEGG pathway pviv05223
Organism: Prionailurus viverrinus (fishing cat) (Eukaryotes > Animals > Mammals > Carnivora)
Derived from the reference map by orthology, which does not show that the pathway is active here.
Class: Human Diseases > Cancer: specific types

Interactions and regulation (reference wiring, genes placed by orthology)
- Key: -> activation, -| inhibition, => induced expression, =| repressed expression, --- binding, -+- dissociation, ..> indirect effect, -/- lost interaction, ... state change.
- Retinoate/9-cis-Retinoic acid -/- the complex of RARB + RXRA/RXRB/RXRG
- RASSF5 -/- STK4
- 125150882 [CDKN2A] -/- the complex of CDK4/CDK6 + CCND1
- the complex of CDK4/CDK6 + CCND1 phosphorylates RB1
- KRAS -> PIK3CD group (PIK3CD, PIK3CB, PIK3CA, PIK3R2, PIK3R1, PIK3R3); BRAF/RAF1/ARAF
- PIK3CD group -> Phosphatidylinositol-3,4,5-trisphosphate
- Phosphatidylinositol-3,4,5-trisphosphate -> AKT2/AKT3/AKT1; PDPK1
- PDPK1 -> AKT2/AKT3/AKT1 (phosphorylation)
- AKT2/AKT3/AKT1 -| BAD; CASP9; FOXO3 (phosphorylation)
- BRAF/RAF1/ARAF -> MAP2K1/MAP2K2 (phosphorylation)
- MAP2K1/MAP2K2 -> MAPK1/MAPK3 (phosphorylation)
- MAPK1/MAPK3 => CCND1
- E2F1/E2F2/E2F3 -+- RB1
- EGF -> EGFR; ERBB2
- ERBB2 -> GRB2; PIK3CD/PIK3CB/PIK3CA
- ERBB2 -> PLCG1/PLCG2 (phosphorylation)
- GRB2 -> SOS1/SOS2
- SOS1/SOS2 -> HRAS/KRAS/NRAS
- HRAS/KRAS/NRAS -> BRAF/RAF1/ARAF
- PLCG1/PLCG2 -> Calcium cation; Diacylglycerol
- Diacylglycerol -> PRKCA/PRKCB/PRKCG
- PRKCA/PRKCB/PRKCG -> BRAF/RAF1/ARAF
- Calcium cation -> PRKCA/PRKCB/PRKCG
- PIK3CD/PIK3CB/PIK3CA -> Phosphatidylinositol-3,4,5-trisphosphate
- EGFR -> GRB2; PIK3CD/PIK3CB/PIK3CA
- EGFR -> PLCG1/PLCG2 (phosphorylation)
- TGFA -> EGFR; ERBB2
- HGF -> MET
- MET -> GRB2; PIK3CD/PIK3CB/PIK3CA
- TP53 -/- CDKN1A; GADD45B/GADD45G/GADD45A; BAX; BAK1; DDB2; POLK
- EML4 -> PIK3CD/PIK3CB/PIK3CA; JAK3
- EML4 -> HRAS/KRAS/NRAS (indirect effect)
- JAK3 -> STAT3/STAT5A/125158439 [STAT5B] (phosphorylation)
- KIF5B group (KIF5B, KIF5A, KIF5C, RET) is linked to HRAS/KRAS/NRAS (relation type not given)

Genes
- PIK3CD (125172980): phosphatidylinositol 4,5-bisphosphate 3-kinase catalytic subunit delta isoform isoform X1 [K00922; EC 2.7.1.153]
- PIK3CB (125174838): phosphatidylinositol 4,5-bisphosphate 3-kinase catalytic subunit beta isoform [K00922; EC 2.7.1.153]
- PIK3CA (125175184): phosphatidylinositol 4,5-bisphosphate 3-kinase catalytic subunit alpha isoform [K00922; EC 2.7.1.153]
- PLCG1 (125161716): 1-phosphatidylinositol 4,5-bisphosphate phosphodiesterase gamma-1 isoform X1 [K01116; EC 3.1.4.11]
- FHIT (125161257): bis(5'-adenosyl)-triphosphatase isoform X1 [K01522; EC 3.6.1.29]
- CDK4 (125170174): cyclin-dependent kinase 4 isoform X1 [K02089; EC 2.7.11.22]
- CDK6 (125161240): cyclin-dependent kinase 6 [K02091; EC 2.7.11.22]
- BAD (125176067): bcl2-associated agonist of cell death [K02158]
- BAX (125152529): apoptosis regulator BAX [K02159]
- PIK3R2 (125150373): phosphatidylinositol 3-kinase regulatory subunit beta [K02649]
- PIK3R1 (125161995): phosphatidylinositol 3-kinase regulatory subunit alpha isoform X1 [K02649]
- PIK3R3 (125172124): phosphatidylinositol 3-kinase regulatory subunit gamma isoform X1 [K02649]
- PRKCA (125151135): protein kinase C alpha type [K02677; EC 2.7.11.13]
- HRAS (125146782): GTPase HRas isoform X1 [K02833]
- SOS1 (125161831): son of sevenless homolog 1 isoform X1 [K03099]
- SOS2 (125167677): son of sevenless homolog 2 isoform X1 [K03099]
- POLK (125157236): DNA polymerase kappa [K03511; EC 2.7.7.7]
- EGF (125164093): pro-epidermal growth factor [K04357]
- EGFR (125160878): epidermal growth factor receptor isoform X1 [K04361; EC 2.7.10.1]
- GRB2 (125151442): growth factor receptor-bound protein 2 [K04364]
- BRAF (125152888): serine/threonine-protein kinase B-raf isoform X1 [K04365; EC 2.7.11.1]
- RAF1 (125152491): RAF proto-oncogene serine/threonine-protein kinase isoform X1 [K04366; EC 2.7.11.1]
- MAP2K1 (125167652): dual specificity mitogen-activated protein kinase kinase 1 [K04368; EC 2.7.12.2]
- MAP2K2 (125149335): dual specificity mitogen-activated protein kinase kinase 2 [K04369; EC 2.7.12.2]
- MAPK1 (125149069): mitogen-activated protein kinase 1 [K04371; EC 2.7.11.24]
- MAPK3 (125154521): mitogen-activated protein kinase 3 isoform X1 [K04371; EC 2.7.11.24]
- CASP9 (125172087): caspase-9 isoform X1 [K04399; EC 3.4.22.62]
- GADD45B (125148154): growth arrest and DNA damage-inducible protein GADD45 beta [K04402]
- GADD45G (125150419): growth arrest and DNA damage-inducible protein GADD45 gamma [K04402]
- GADD45A (125173744): growth arrest and DNA damage-inducible protein GADD45 alpha [K04402]
- STK4 (125162691): serine/threonine-protein kinase 4 isoform X1 [K04411]
- TP53 (125151405): cellular tumor antigen p53 [K04451]
- AKT2 (125152911): RAC-beta serine/threonine-protein kinase isoform X1 [K04456; EC 2.7.11.1]
- AKT3 (125155304): RAC-gamma serine/threonine-protein kinase isoform X1 [K04456; EC 2.7.11.1]
- AKT1 (125167750): RAC-alpha serine/threonine-protein kinase [K04456; EC 2.7.11.1]
- CCND1 (125176918): G1/S-specific cyclin-D1 [K04503]
- STAT3 (125158440): signal transducer and activator of transcription 3 isoform X1 [K04692]
- ERBB2 (125158497): receptor tyrosine-protein kinase erbB-2 [K05083; EC 2.7.10.1]
- MET (125160764): hepatocyte growth factor receptor isoform X1 [K05099; EC 2.7.10.1]
- RET (125148237): proto-oncogene tyrosine-protein kinase receptor Ret isoform X1 [K05126; EC 2.7.10.1]
- HGF (125160804): hepatocyte growth factor isoform X1 [K05460]
- PLCG2 (125152537): 1-phosphatidylinositol 4,5-bisphosphate phosphodiesterase gamma-2 [K05859; EC 3.1.4.11]
- PDPK1 (125153912): 3-phosphoinositide-dependent protein kinase 1 isoform X1 [K06276; EC 2.7.11.1]
- RB1 (125163349): retinoblastoma-associated protein isoform X1 [K06618]
- E2F3 (125166006): transcription factor E2F3 isoform X1 [K06620]
- 125150882: cyclin-dependent kinase inhibitor 2A-like [K06621]
- CDKN1A (125166021): cyclin-dependent kinase inhibitor 1 [K06625]
- KRAS (125170295): GTPase KRas [K07827]
- NRAS (125171937): GTPase NRas [K07828]
- RASSF5 (125155298): ras association domain-containing protein 5 isoform X1 [K08015]
- RXRA (125149938): retinoic acid receptor RXR-alpha isoform X1 [K08524]
- RXRB (125165811): retinoic acid receptor RXR-beta isoform X1 [K08525]
- RXRG (125155818): retinoic acid receptor RXR-gamma isoform X1 [K08526]
- RARB (125174719): retinoic acid receptor beta isoform X1 [K08528]
- TGFA (125162665): protransforming growth factor alpha isoform X1 [K08774]
- ARAF (125157334): serine/threonine-protein kinase A-Raf [K08845; EC 2.7.11.1]
- E2F2 (125173475): transcription factor E2F2 isoform X1 [K09389]
- FOXO3 (125165393): forkhead box protein O3 [K09408]
- DDB2 (125176371): DNA damage-binding protein 2 isoform X1 [K10140]
- KIF5B (125170153): kinesin-1 heavy chain isoform X1 [K10396; EC 5.6.1.3]
- KIF5A (125170272): kinesin heavy chain isoform X1 [K10396; EC 5.6.1.3]
- KIF5C (125173497): kinesin heavy chain [K10396; EC 5.6.1.3]
- JAK3 (125160535): tyrosine-protein kinase JAK3 [K11218; EC 2.7.10.2]
- STAT5A (125158438): signal transducer and activator of transcription 5A [K11223]
- 125158439: signal transducer and activator of transcription 5B isoform X1 [K11224]
- BAK1 (125166045): bcl-2 homologous antagonist/killer [K14021]
- EML4 (125161814): echinoderm microtubule-associated protein-like 4 isoform X1 [K15420]
- E2F1 (125162284): transcription factor E2F1 isoform X1 [K17454]
- PRKCB (125154310): protein kinase C beta type isoform X1 [K19662; EC 2.7.11.13]
- PRKCG (125153700): protein kinase C gamma type isoform X1 [K19663; EC 2.7.11.13]
